Organism: Usitatibacter palustris Swamp67, genome GCF_013003985.1 (Betaproteobacteria); 18 of 23 orthologous groups of one pathway present.

- AroGA, 3-deoxy-D-arabino-heptulosonate 7-phosphate (DAHP) synthase (COG2876; EC 2.5.1.54): DSM104440_RS12850 (WP_171163245.1, 300 aa)
- AroG1, 3-deoxy-D-arabino-heptulosonate 7-phosphate (DAHP) synthase (COG0722; EC 2.5.1.54): DSM104440_RS12855 (WP_246212158.1, 339 aa), DSM104440_RS12860 (WP_171163249.1, 355 aa)
- AroB, 3-dehydroquinate synthetase (COG0337; EC 4.2.3.4): DSM104440_RS00100 (WP_212758146.1, 359 aa)
- AroQ, 3-dehydroquinate dehydratase (COG0757; EC 4.2.1.10): DSM104440_RS18820 (WP_171165413.1, 149 aa)
- AroE, Shikimate 5-dehydrogenase (COG0169; EC 1.1.1.25): DSM104440_RS18640 (WP_171165354.1, 277 aa)
- AroK, Shikimate kinase (COG0703; EC 2.7.1.71): DSM104440_RS19195 (WP_212758147.1, 176 aa)
- AroA, 5-enolpyruvylshikimate-3-phosphate synthase (COG0128; EC 2.5.1.19): DSM104440_RS11975 (WP_171162912.1, 437 aa)
- AroC, Chorismate synthase (COG0082; EC 4.2.3.5): DSM104440_RS07465 (WP_171161390.1, 385 aa)
- PheA, Chorismate mutase (COG1605; EC 5.4.99.5): DSM104440_RS11990 (WP_171162918.1, 355 aa)
- PheA2, Prephenate dehydratase (COG0077; EC 4.2.1.51): DSM104440_RS11990 (WP_171162918.1, 355 aa)
- TyrA, Prephenate dehydrogenase (COG0287; EC 1.3.1.12): DSM104440_RS11980 (WP_171162913.1, 296 aa)
- TrpE, Anthranilate/para-aminobenzoate synthases component I (COG0147): DSM104440_RS02485 (WP_171160441.1, 492 aa), DSM104440_RS08750 (WP_171161715.1, 639 aa)
- PabA, Anthranilate/para-aminobenzoate synthase component II (glutamine amidotransferase) (COG0512): DSM104440_RS02490 (WP_171160442.1, 191 aa)
- TrpD, Anthranilate phosphoribosyltransferase glycosyltransferase domain (COG0547; EC 2.4.2.18): DSM104440_RS02495 (WP_171160443.1, 345 aa)
- TrpF, Phosphoribosylanthranilate isomerase (COG0135; EC 5.3.1.24): DSM104440_RS07565 (WP_171161409.1, 211 aa)
- TrpC, Indole-3-glycerol phosphate synthase (COG0134; EC 4.1.1.48): DSM104440_RS02500 (WP_171160444.1, 268 aa)
- TrpA, Tryptophan synthase alpha chain (COG0159; EC 4.2.1.20): DSM104440_RS07575 (WP_171161411.1, 270 aa)
- TrpB, Tryptophan synthase beta chain (COG0133; EC 4.2.1.20): DSM104440_RS07570 (WP_171161410.1, 399 aa)
Not found in this genome: AroG2 (COG3200), AroD (COG0710), AroK2 (COG1685), AroH (COG4401), TrpB2 (COG1350)

Pathway or system: Aromatic amino acid biosynthesis.
